Glycerol fermentation in Hericium alpestre

Class: Polyol metabolism. Proteins placed by automatic annotation (unreviewed entries).

Sub-pathway: glycerone phosphate from glycerol (oxidative route)
Step 2 of 2: glycerone kinase (EC 2.7.1.29); triokinase (EC 2.7.1.28). Genes: EWM64_g7241 (A0A4Y9ZSI4)
  dihydroxyacetone + ATP = dihydroxyacetone phosphate + ADP + H(+) [RHEA:15773]
  D-glyceraldehyde + ATP = D-glyceraldehyde 3-phosphate + ADP + H(+) [RHEA:13941]
